Organism: Motilibacter peucedani. Proteins placed by automatic annotation (unreviewed entries).

Sub-pathway: 1,4-dihydroxy-2-naphthoate from chorismate
Step 2 of 7: 2-succinyl-5-enolpyruvyl-6-hydroxy-3-cyclohexene-1-carboxylic-acid synthase (EC 2.2.1.9). Genes: menD (CLV35_3355, A0A420XKJ0)
  isochorismate + 2-oxoglutarate + H(+) = 5-enolpyruvoyl-6-hydroxy-2-succinyl-cyclohex-3-ene-1-carboxylate + CO2 [RHEA:25593]
Step 4 of 7: o-succinylbenzoate synthase (EC 4.2.1.113). Genes: menC (CLV35_3354, A0A420XKW9)
  (1R,6R)-6-hydroxy-2-succinyl-cyclohexa-2,4-diene-1-carboxylate = 2-succinylbenzoate + H2O [RHEA:10196]
Step 6 of 7: 1,4-dihydroxy-2-naphthoyl-CoA synthase (EC 4.1.3.36). Genes: menB (CLV35_3353, A0A420XKQ0)
  2-succinylbenzoyl-CoA + H(+) = 1,4-dihydroxy-2-naphthoyl-CoA + H2O [RHEA:26562]

Pathway: 1,4-dihydroxy-2-naphthoate biosynthesis (quinol/quinone metabolism) in Motilibacter peucedani.
